# Nutrient uptake > metal homeostasis > iron > long-distance iron transport > ferric cation chelator protein (FPN)

Organism: Oryza sativa ssp. indica
Source: MapMan bin assignment (PLAZA 5.0)

Genes assigned to this bin (1):
- OsR498G0612764700.01

Identifier: 25.4.2.5.2
Parent bin: Nutrient uptake > metal homeostasis > iron > long-distance iron transport
